Klebsiella pneumoniae NCTC9180

Carbohydrate-active enzymes of this genome, by CAZy family (locus or protein name [GenBank protein]).
Taxonomy ID: 573
Lineage: cellular organisms; Bacteria; Pseudomonadati; Pseudomonadota; Gammaproteobacteria; Enterobacterales; Enterobacteriaceae; Klebsiella; complex; Klebsiella pneumoniae
Glycoside Hydrolases (GH) in 69 proteins; GlycosylTransferases (GT) in 45 proteins; Polysaccharide Lyases (PL) in 1 proteins; Carbohydrate Esterases (CE) in 5 proteins; Carbohydrate-Binding Modules (CBM) in 12 proteins

GH1
  NCTC9180_02044 (Bgla_2) [VEB84411.1]
  NCTC9180_01762 (Bglh_2) [VEB83491.1]
  NCTC9180_00569 (BglC) [VEB80105.1]
  NCTC9180_01955 (Gmud_2) [VEB84153.1]
  NCTC9180_01479 (Bgla_1) [VEB82586.1]
  NCTC9180_01779 (Gmud_1) [VEB83560.1]
  NCTC9180_01226 (Bglh_1) [VEB81573.1]
  NCTC9180_04584 (Bgla_3) [VEB91442.1]
GH2
  NCTC9180_05126 (CsxA) [VEB92501.1]
  NCTC9180_00219 (Lacz_1) [VEB79417.1]
  NCTC9180_04200 (Lacz_2) [VEB90464.1]
  NCTC9180_02203 (EbgA) [VEB84882.1]
GH3
  NCTC9180_01218 (Bglx_3) (fragment) [VEB81549.1]
  NCTC9180_01217 (Bglx_2) (fragment) [VEB81546.1]
  NCTC9180_04846 (NagZ) [VEB91952.1]
  NCTC9180_01658 (BglB) [VEB83101.1]
GH4
  NCTC9180_02732 (PagL) [VEB86364.1]
  NCTC9180_00303 (MalH) [VEB79584.1]
  NCTC9180_03216 (MelA) [VEB87657.1]
  NCTC9180_05038 (ChbF) [VEB92332.1]
  NCTC9180_02804 (AglB) [VEB86564.1]
GH5+CBM35
  NCTC9180_01780 [VEB83564.1]
GH8
  NCTC9180_02593 (BcsZ) [VEB85966.1]
  NCTC9180_02601 [VEB85990.1]
GH13
  NCTC9180_03914 (TvaI) (fragment) [VEB89637.1]
  NCTC9180_00445 (TreS) [VEB79861.1]
  NCTC9180_01056 (AmyS) [VEB81110.1]
  NCTC9180_03354 (Trea_2) [VEB88058.1]
  NCTC9180_03915 (fragment) [VEB89640.1]
  NCTC9180_02649 (MalS) [VEB86123.1]
GH18
  NCTC9180_05002 (Chia1) [VEB92260.1]
GH23
  NCTC9180_03547 (SlT) [VEB88586.1]
  NCTC9180_00931 (Emta_1) [VEB80795.1]
  NCTC9180_03158 (Mltf_2) [VEB87489.1]
  NCTC9180_01556 (Mltf_1) [VEB82792.1]
  NCTC9180_02113 (Emta_2) [VEB84623.1]
GH23+CBM50+CBM50
  NCTC9180_03793 (MltD) [VEB89281.1]
GH24
  NCTC9180_04904 [VEB92067.1]
GH31
  NCTC9180_04589 (Yici_2) [VEB91452.1]
  NCTC9180_02734 (Yici_1) [VEB86368.1]
GH32
  NCTC9180_04083 (ScrB) [VEB90129.1]
  NCTC9180_01967 (SacA) [VEB84188.1]
GH33
  NCTC9180_00243 [VEB79472.1]
GH36
  NCTC9180_02911 (RafA) [VEB86854.1]
GH37
  NCTC9180_00928 (Trea_1) [VEB80790.1]
  NCTC9180_02580 (TreF) [VEB85929.1]
GH42
  NCTC9180_04004 (BglY) [VEB89902.1]
  NCTC9180_03317 (BgaA) [VEB87946.1]
GH43
  NCTC9180_03676 [VEB88959.1]
GH43+CBM91
  NCTC9180_03397 (XynB) [VEB88177.1]
GH53
  NCTC9180_04003 (GanB) [VEB89899.1]
GH63
  NCTC9180_02208 (YgjK) [VEB84897.1]
GH77
  NCTC9180_02498 (MalQ) [VEB85698.1]
GH78
  NCTC9180_00496 (fragment) [VEB79961.1]
  NCTC9180_00495 (fragment) [VEB79959.1]
GH102
  NCTC9180_01874 (MltA) [VEB83921.1]
GH103
  NCTC9180_01737 (MltB) [VEB83391.1]
GH105
  NCTC9180_01025 (YesR) [VEB81025.1]
GH108
  NCTC9180_05209 [VEB92656.1]
GH127
  NCTC9180_02654 [VEB86138.1]
GH186
  NCTC9180_04801 (Mdog_2) (fragment) [VEB91865.1]
  NCTC9180_00553 (MdoD) [VEB80074.1]
  NCTC9180_04800 (Mdog_1) (fragment) [VEB91863.1]
GHnc
  NCTC9180_02648 [VEB86120.1]
  NCTC9180_04836 (YceG) [VEB91932.1]
GT2
  NCTC9180_04803 (Mdoh_2) [VEB91869.1]
  NCTC9180_03225 (PgaC) [VEB87683.1]
  NCTC9180_02677 [VEB86205.1]
  NCTC9180_02556 (ArnC) [VEB85861.1]
  NCTC9180_02690 (HyaD) [VEB86244.1]
  NCTC9180_02595 (BcsA) [VEB85972.1]
  NCTC9180_02605 (Acsab_1) [VEB86001.1]
  NCTC9180_01145 (KfoC) [VEB81351.1]
  NCTC9180_02692 [VEB86250.1]
  NCTC9180_05132 (Acsab_2) [VEB92513.1]
GT4
  NCTC9180_02688 (RfaG) [VEB86238.1]
  NCTC9180_01148 [VEB81360.1]
  NCTC9180_01146 (PimB) [VEB81354.1]
  NCTC9180_02689 [VEB86241.1]
  NCTC9180_01129 (PimA) [VEB81303.1]
  NCTC9180_01149 (fragment) [VEB81363.1]
  NCTC9180_01128 [VEB81300.1]
GT4+GT4
  NCTC9180_01130 (MfpsA) [VEB81306.1]
GT5
  NCTC9180_02506 (GlgA) [VEB85716.1]
GT9
  NCTC9180_02685 [VEB86229.1]
  NCTC9180_02687 (RfaQ) [VEB86235.1]
  NCTC9180_02681 (RfaF) [VEB86217.1]
  NCTC9180_04971 [VEB92199.1]
  NCTC9180_02682 (RfaC) [VEB86220.1]
GT19
  NCTC9180_03761 (LpxB) [VEB89206.1]
GT20
  NCTC9180_01028 (OtsA) [VEB81034.1]
GT26
  NCTC9180_03004 (TagA) [VEB87097.1]
GT28
  NCTC9180_03656 (MurG) [VEB88901.1]
GT30
  NCTC9180_02691 (WaaA) [VEB86247.1]
GT35
  NCTC9180_04735 (Malp_3) [VEB91736.1]
  NCTC9180_02505 (Malp_2) [VEB85714.1]
  NCTC9180_02499 (Malp_1) [VEB85700.1]
GT51
  NCTC9180_02329 (Pbpd_2) [VEB85220.1]
  NCTC9180_02479 (Mrca_2) [VEB85644.1]
  NCTC9180_00700 (Mrca_1) [VEB80353.1]
  NCTC9180_01523 (Pbpd_1) [VEB82707.1]
  NCTC9180_03728 (MrcB) [VEB89109.1]
GT56
  NCTC9180_03002 (WecF) [VEB87091.1]
GT73
  NCTC9180_02683 [VEB86223.1]
GT83
  NCTC9180_02553 (ArnT) [VEB85852.1]
GT119
  NCTC9180_03655 (FtsW) [VEB88898.1]
  NCTC9180_04398 (MrdB) [VEB91025.1]
GT120
  NCTC9180_03003 [VEB87094.1]
GT121
  NCTC9180_02684 [VEB86226.1]
GT122
  NCTC9180_01151 (fragment) [VEB81369.1]
PL22
  NCTC9180_01972 [VEB84203.1]
CE4
  NCTC9180_00389 [VEB79751.1]
CE4+GH153
  NCTC9180_03226 (PgaB) [VEB87686.1]
CE8
  NCTC9180_04523 (YbhC) [VEB91325.1]
CE9
  NCTC9180_04432 (NagA) [VEB91100.1]
CE11
  NCTC9180_03662 (LpxC) [VEB88919.1]
CBM34
  NCTC9180_03913 [VEB89634.1]
CBM41+CBM48+GH13
  NCTC9180_03726 (PulA) [VEB89102.1]
CBM48+GH13
  NCTC9180_02509 (GlgB) [VEB85725.1]
  NCTC9180_02508 (GlgX) [VEB85722.1]
CBM50
  NCTC9180_02029 (YgeR) [VEB84370.1]
  NCTC9180_01809 (NlpD) [VEB83669.1]
  NCTC9180_00322 (YgaU) [VEB79623.1]
  NCTC9180_01007 (Lytm_1) [VEB80973.1]